PI5P Regulates TP53 Acetylation

Organism: Danio rerio
Source: Reactome R-DRE-6811555

Inferred computationally, by protein orthology, from the curated human pathway; names of forms and residue numbers follow that pathway's proteins.

References, PMID: 10698683, 16949365, 17940011, 20583997, 12859901

Parent pathway: Regulation of TP53 Activity through Acetylation

Steps, following the curated links (steps without a link are placed after those that make their inputs):

(1) TMEM55B translocates to the nucleus
tmem55ba (pip4p1a) [late endosome membrane] => tmem55ba (pip4p1a) [nucleoplasm]
References, PMID: 17940011
Next: step 2

(2) PI(4,5)P2 is dephosphorylated to PI5P by TMEM55B in the nucleus
H2O + PI(4,5)P2 => Pi + PI5P
Location: nucleoplasm
Catalysed by: tmem55ba (pip4p1a), phosphatidylinositol-4,5-bisphosphate 4-phosphatase activity (EC 3.1.3.78)
Where:
  PI(4,5)P2 = 1-phosphatidyl-1D-myo-inositol 4,5-bisphosphate(5-)
  PI5P = 1-phosphatidyl-1D-myo-inositol 5-phosphate(3-)
References, PMID: 19846310, 9843587, 17940011
Next: step 3

(3) ING2 binds PI5P
PI5P [nucleoplasm] + ING2 [nucleoplasm] => ING2:PI5P [nuclear envelope]
Where:
  ING2:PI5P = complex of PI5P, ING2
References, PMID: 16949365, 17940011, 12859901

(4) PI5P is phosphorylated to PI(4,5)P2 by PIP4K2 dimers in the nucleus
PI5P + ATP => ADP + PI(4,5)P2
Location: nucleoplasm
Catalysed by: PIP4K2 dimers, 1-phosphatidylinositol-5-phosphate 4-kinase activity (EC 2.7.1.149)
Where:
  PIP4K2 dimers = any of PIP4K2A:PIP4K2A, PIP4K2A:PIP4K2C, PIP4K2C:PIP4K2C
  PIP4K2A:PIP4K2A = complex of 2 pip4k2aa
  PIP4K2A:PIP4K2C = complex of pip4k2c (pip4k2ca), pip4k2aa
  PIP4K2C:PIP4K2C = complex of 2 pip4k2c (pip4k2ca)
References, PMID: 10698683, 16949365, 20583997

Genes (4): ing2, pip4k2aa, pip4k2ca, pip4p1a